Carnitine shuttle (mitochondrial) in Cyprinus carpio (part 1 of 2)
Subsystem of 7962 (GEMsforTrophicLevels), a genome-scale metabolic model of Cyprinus carpio. It holds 112 reactions and 22 genes.

1. HMR_0161, EC 2.3.1.7
   CoA + O-butanoylcarnitine <=> butyryl-CoA + L-carnitine  (mitochondria)
   Genes: ENSCCRG00000005065 or ENSCCRG00000010184 or ENSCCRG00000010911 or ENSCCRG00000024065 or ENSCCRG00000031927 or LOC109087890
   Evidence: PMID 12133002, 4475632, 5810070

2. HMR_0160
   L-carnitine [cytosol] + O-butanoylcarnitine [mitochondria] <=> L-carnitine [mitochondria] + O-butanoylcarnitine [cytosol]
   Genes: slc25a20
   Evidence: PMID 14598172, 18406340, 6361812, 8132483, 1735445, 1988962, 2351134, 2355017, 7892212

3. HMR_0162
   L-carnitine [mitochondria] + L-octanoylcarnitine [cytosol] <=> L-carnitine [cytosol] + L-octanoylcarnitine [mitochondria]
   Genes: slc25a20
   Evidence: PMID 14598172, 18406340, 6361812, 8132483, 1735445, 1988962, 2351134, 2355017, 7892212

4. HMR_2596
   L-carnitine [cytosol] + O-propanoylcarnitine [mitochondria] <=> L-carnitine [mitochondria] + O-propanoylcarnitine [cytosol]
   Genes: ENSCCRG00000011113 or slc25a20 or ENSCCRG00000027383 or ENSCCRG00000038271 or ENSCCRG00000043540 or ENSCCRG00000043619
   Evidence: PMID 14598172, 18406340, 6361812, 8132483, 1735445, 1988962, 2351134, 2355017, 7892212

5. HMR_0163, EC 2.3.1.137
   CoA + L-octanoylcarnitine <=> L-carnitine + octanoyl-CoA  (mitochondria)
   Genes: ENSCCRG00000029692 or ENSCCRG00000030944
   Evidence: PMID 1735445, 1988962, 2355017, 6361812, 7892212

6. HMR_2592
   L-carnitine [mitochondria] + O-acetylcarnitine [cytosol] => L-carnitine [cytosol] + O-acetylcarnitine [mitochondria]
   Genes: ENSCCRG00000011113 or slc25a20 or ENSCCRG00000027383 or ENSCCRG00000038271 or ENSCCRG00000043540 or ENSCCRG00000043619
   Evidence: PMID 14598172, 18406340, 6361812, 8132483, 1735445, 1988962, 2351134, 2355017, 7892212

7. HMR 2603
   dodecanoylcarnitine [mitochondria] + L-carnitine [cytosol] <=> dodecanoylcarnitine [cytosol] + L-carnitine [mitochondria]
   Genes: ENSCCRG00000002237 or ENSCCRG00000002902 or LOC109053476 or ENSCCRG00000011113 or LOC109113265 or slc25a20 or ENSCCRG00000021809 or ENSCCRG00000025087 or ENSCCRG00000027383 or ENSCCRG00000038271 or ENSCCRG00000043499 or ENSCCRG00000043540 or ENSCCRG00000043619 or ENSCCRG00000048926

8. HMR_2593, EC 2.3.1.7
   CoA + O-acetylcarnitine <=> acetyl-CoA + L-carnitine  (mitochondria)
   Genes: ENSCCRG00000005065 or ENSCCRG00000010184 or ENSCCRG00000010911 or ENSCCRG00000024065 or ENSCCRG00000031927 or LOC109087890
   Evidence: PMID 14598172, 2351134, 6361812, 8132483

9. HMR_2598, EC 2.3.1.7
   CoA + O-propanoylcarnitine <=> L-carnitine + propanoyl-CoA  (mitochondria)
   Genes: ENSCCRG00000005065 or ENSCCRG00000010184 or ENSCCRG00000010911 or ENSCCRG00000024065 or ENSCCRG00000031927 or LOC109087890
   Evidence: PMID 12133002, 4475632, 5810070

10. HMR_2600
   L-carnitine [mitochondria] + malonyl-carnitin [cytosol] => L-carnitine [cytosol] + malonyl-carnitin [mitochondria]
   Genes: ENSCCRG00000002237 or ENSCCRG00000002902 or LOC109053476 or ENSCCRG00000011113 or LOC109113265 or slc25a20 or ENSCCRG00000021809 or ENSCCRG00000025087 or ENSCCRG00000027383 or ENSCCRG00000038271 or ENSCCRG00000043499 or ENSCCRG00000043540 or ENSCCRG00000043619 or ENSCCRG00000048926
   Evidence: PMID 14598172, 18406340, 6361812, 8132483, 1735445, 1988962, 2351134, 2355017, 7892212

11. HMR_2606
   L-carnitine [cytosol] + tridecanoylcarnitine [mitochondria] <=> L-carnitine [mitochondria] + tridecanoylcarnitine [cytosol]
   Genes: ENSCCRG00000002237 or ENSCCRG00000002902 or LOC109053476 or ENSCCRG00000011113 or LOC109113265 or slc25a20 or ENSCCRG00000021809 or ENSCCRG00000025087 or ENSCCRG00000027383 or ENSCCRG00000038271 or ENSCCRG00000043499 or ENSCCRG00000043540 or ENSCCRG00000043619 or ENSCCRG00000048926

12. HMR_2601, EC 2.3.1.7
   CoA + malonyl-carnitin <=> L-carnitine + malonyl-CoA  (mitochondria)
   Genes: ENSCCRG00000005065 or ENSCCRG00000010184 or ENSCCRG00000010911 or ENSCCRG00000024065 or ENSCCRG00000031927 or LOC109087890
   Evidence: PMID 1735445, 1988962, 2355017, 6361812, 7892212

13. Carnitine O-Acetyltransferase, EC 2.3.1.7
   CoA + dodecanoylcarnitine <=> lauroyl-CoA + L-carnitine  (mitochondria)
   Genes: ENSCCRG00000005065 or ENSCCRG00000010184 or ENSCCRG00000010911 or ENSCCRG00000024065 or ENSCCRG00000031927 or LOC109087890

14. HMR_2607, EC 2.3.1.7
   CoA + tridecanoylcarnitine <=> L-carnitine + tridecanoyl-CoA  (mitochondria)
   Genes: ENSCCRG00000005065 or ENSCCRG00000010184 or ENSCCRG00000010911 or ENSCCRG00000024065 or ENSCCRG00000031927 or LOC109087890

15. HMR 2609
   L-carnitine [cytosol] + tetradecanoylcarnitine [mitochondria] <=> L-carnitine [mitochondria] + tetradecanoylcarnitine [cytosol]
   Genes: ENSCCRG00000002237 or ENSCCRG00000002902 or LOC109053476 or ENSCCRG00000011113 or LOC109113265 or slc25a20 or ENSCCRG00000021809 or ENSCCRG00000025087 or ENSCCRG00000027383 or ENSCCRG00000038271 or ENSCCRG00000043499 or ENSCCRG00000043540 or ENSCCRG00000043619 or ENSCCRG00000048926

16. Carnitine O-Acetyltransferase, EC 2.3.1.7
   CoA + tetradecanoylcarnitine <=> L-carnitine + myristoyl-CoA  (mitochondria)
   Genes: ENSCCRG00000005065 or ENSCCRG00000010184 or ENSCCRG00000010911 or ENSCCRG00000024065 or ENSCCRG00000031927 or LOC109087890

17. HMR_2612
   L-carnitine [cytosol] + tetradecenoylcarnitine(5) [mitochondria] <=> L-carnitine [mitochondria] + tetradecenoylcarnitine(5) [cytosol]
   Genes: ENSCCRG00000002237 or ENSCCRG00000002902 or LOC109053476 or ENSCCRG00000011113 or LOC109113265 or slc25a20 or ENSCCRG00000021809 or ENSCCRG00000025087 or ENSCCRG00000027383 or ENSCCRG00000038271 or ENSCCRG00000043499 or ENSCCRG00000043540 or ENSCCRG00000043619 or ENSCCRG00000048926

18. Carnitine O-Acetyltransferase, EC 2.3.1.7
   (9E)-tetradecenoyl-CoA + L-carnitine <=> CoA + tetradecenoylcarnitine(5)  (mitochondria)
   Genes: ENSCCRG00000005065 or ENSCCRG00000010184 or ENSCCRG00000010911 or ENSCCRG00000024065 or ENSCCRG00000031927 or LOC109087890

19. HMR_2616
   L-carnitine [cytosol] + tetradecenoylcarnitine(7) [mitochondria] <=> L-carnitine [mitochondria] + tetradecenoylcarnitine(7) [cytosol]
   Genes: ENSCCRG00000002237 or ENSCCRG00000002902 or LOC109053476 or ENSCCRG00000011113 or LOC109113265 or slc25a20 or ENSCCRG00000021809 or ENSCCRG00000025087 or ENSCCRG00000027383 or ENSCCRG00000038271 or ENSCCRG00000043499 or ENSCCRG00000043540 or ENSCCRG00000043619 or ENSCCRG00000048926

20. HMR_2618, EC 2.3.1.7
   (7Z)-tetradecenoyl-CoA + L-carnitine <=> CoA + tetradecenoylcarnitine(7)  (mitochondria)
   Genes: ENSCCRG00000005065 or ENSCCRG00000010184 or ENSCCRG00000010911 or ENSCCRG00000024065 or ENSCCRG00000031927 or LOC109087890

21. HMR 2621
   L-carnitine [cytosol] + tetradecenoylcarnitine(9) [mitochondria] <=> L-carnitine [mitochondria] + tetradecenoylcarnitine(9) [cytosol]
   Genes: ENSCCRG00000002237 or ENSCCRG00000002902 or LOC109053476 or ENSCCRG00000011113 or LOC109113265 or slc25a20 or ENSCCRG00000021809 or ENSCCRG00000025087 or ENSCCRG00000027383 or ENSCCRG00000038271 or ENSCCRG00000043499 or ENSCCRG00000043540 or ENSCCRG00000043619 or ENSCCRG00000048926

22. Carnitine O-Acetyltransferase, EC 2.3.1.7
   5-tetradecenoyl-CoA + L-carnitine <=> CoA + tetradecenoylcarnitine(9)  (mitochondria)
   Genes: ENSCCRG00000005065 or ENSCCRG00000010184 or ENSCCRG00000010911 or ENSCCRG00000024065 or ENSCCRG00000031927 or LOC109087890

23. HMR 2624
   L-carnitine [cytosol] + pentadecanoylcarnitine [mitochondria] <=> L-carnitine [mitochondria] + pentadecanoylcarnitine [cytosol]
   Genes: ENSCCRG00000002237 or ENSCCRG00000002902 or LOC109053476 or ENSCCRG00000011113 or LOC109113265 or slc25a20 or ENSCCRG00000021809 or ENSCCRG00000025087 or ENSCCRG00000027383 or ENSCCRG00000038271 or ENSCCRG00000043499 or ENSCCRG00000043540 or ENSCCRG00000043619 or ENSCCRG00000048926

24. HMR_2625, EC 2.3.1.7
   CoA + pentadecanoylcarnitine <=> L-carnitine + pentadecanoyl-CoA  (mitochondria)
   Genes: ENSCCRG00000005065 or ENSCCRG00000010184 or ENSCCRG00000010911 or ENSCCRG00000024065 or ENSCCRG00000031927 or LOC109087890

25. HMR_2629
   L-carnitine [cytosol] + L-palmitoylcarnitine [mitochondria] <=> L-carnitine [mitochondria] + L-palmitoylcarnitine [cytosol]
   Genes: ENSCCRG00000002237 or ENSCCRG00000002902 or LOC109053476 or ENSCCRG00000011113 or LOC109113265 or slc25a20 or ENSCCRG00000021809 or ENSCCRG00000025087 or ENSCCRG00000027383 or ENSCCRG00000038271 or ENSCCRG00000043499 or ENSCCRG00000043540 or ENSCCRG00000043619 or ENSCCRG00000048926
   Evidence: PMID 14598172, 18406340, 6361812, 8132483, 1735445, 1988962, 2351134, 2355017, 7892212, 9399886

26. HMR_2630, EC 2.3.1.7
   CoA + L-palmitoylcarnitine <=> L-carnitine + palmitoyl-CoA  (mitochondria)
   Genes: ENSCCRG00000005065 or ENSCCRG00000010184 or ENSCCRG00000010911 or ENSCCRG00000024065 or ENSCCRG00000031927 or LOC109087890
   Evidence: PMID 1735445, 1988962, 2355017, 6361812, 7892212, 7711730

27. HMR 2634
   hexadecenoylcarnitine(9) [mitochondria] + L-carnitine [cytosol] <=> hexadecenoylcarnitine(9) [cytosol] + L-carnitine [mitochondria]
   Genes: ENSCCRG00000002237 or ENSCCRG00000002902 or LOC109053476 or ENSCCRG00000011113 or LOC109113265 or slc25a20 or ENSCCRG00000021809 or ENSCCRG00000025087 or ENSCCRG00000027383 or ENSCCRG00000038271 or ENSCCRG00000043499 or ENSCCRG00000043540 or ENSCCRG00000043619 or ENSCCRG00000048926

28. Carnitine O-Acetyltransferase, EC 2.3.1.7
   7-hexadecenoyl-CoA + L-carnitine <=> CoA + hexadecenoylcarnitine(9)  (mitochondria)
   Genes: ENSCCRG00000005065 or ENSCCRG00000010184 or ENSCCRG00000010911 or ENSCCRG00000024065 or ENSCCRG00000031927 or LOC109087890

29. HMR_2638
   L-carnitine [cytosol] + palmitoleoyl-carnitine [mitochondria] <=> L-carnitine [mitochondria] + palmitoleoyl-carnitine [cytosol]
   Genes: ENSCCRG00000002237 or ENSCCRG00000002902 or LOC109053476 or ENSCCRG00000011113 or LOC109113265 or slc25a20 or ENSCCRG00000021809 or ENSCCRG00000025087 or ENSCCRG00000027383 or ENSCCRG00000038271 or ENSCCRG00000043499 or ENSCCRG00000043540 or ENSCCRG00000043619 or ENSCCRG00000048926
   Evidence: PMID 14598172, 18406340, 6361812, 8132483, 1735445, 1988962, 2351134, 2355017, 7892212

30. HMR_2640, EC 2.3.1.7
   CoA + palmitoleoyl-carnitine <=> L-carnitine + palmitoleoyl-CoA  (mitochondria)
   Genes: ENSCCRG00000005065 or ENSCCRG00000010184 or ENSCCRG00000010911 or ENSCCRG00000024065 or ENSCCRG00000031927 or LOC109087890
   Evidence: PMID 1735445, 1988962, 2355017, 6361812, 7892212

31. HMR 2644
   heptadecanoylcarnitine [mitochondria] + L-carnitine [cytosol] <=> heptadecanoylcarnitine [cytosol] + L-carnitine [mitochondria]
   Genes: ENSCCRG00000002237 or ENSCCRG00000002902 or LOC109053476 or ENSCCRG00000011113 or LOC109113265 or slc25a20 or ENSCCRG00000021809 or ENSCCRG00000025087 or ENSCCRG00000027383 or ENSCCRG00000038271 or ENSCCRG00000043499 or ENSCCRG00000043540 or ENSCCRG00000043619 or ENSCCRG00000048926

32. HMR_2646, EC 2.3.1.7
   CoA + heptadecanoylcarnitine <=> heptadecanoyl-CoA + L-carnitine  (mitochondria)
   Genes: ENSCCRG00000005065 or ENSCCRG00000010184 or ENSCCRG00000010911 or ENSCCRG00000024065 or ENSCCRG00000031927 or LOC109087890

33. HMR 2649
   heptadecenoylcarnitine(7) [mitochondria] + L-carnitine [cytosol] <=> heptadecenoylcarnitine(7) [cytosol] + L-carnitine [mitochondria]
   Genes: ENSCCRG00000002237 or ENSCCRG00000002902 or LOC109053476 or ENSCCRG00000011113 or LOC109113265 or slc25a20 or ENSCCRG00000021809 or ENSCCRG00000025087 or ENSCCRG00000027383 or ENSCCRG00000038271 or ENSCCRG00000043499 or ENSCCRG00000043540 or ENSCCRG00000043619 or ENSCCRG00000048926

34. Carnitine O-Acetyltransferase, EC 2.3.1.7
   (10Z)-heptadecenoyl-CoA + L-carnitine <=> CoA + heptadecenoylcarnitine(7)  (mitochondria)
   Genes: ENSCCRG00000005065 or ENSCCRG00000010184 or ENSCCRG00000010911 or ENSCCRG00000024065 or ENSCCRG00000031927 or LOC109087890

35. HMR 2652
   heptadecenoylcarnitine(8) [mitochondria] + L-carnitine [cytosol] <=> heptadecenoylcarnitine(8) [cytosol] + L-carnitine [mitochondria]
   Genes: ENSCCRG00000002237 or ENSCCRG00000002902 or LOC109053476 or ENSCCRG00000011113 or LOC109113265 or slc25a20 or ENSCCRG00000021809 or ENSCCRG00000025087 or ENSCCRG00000027383 or ENSCCRG00000038271 or ENSCCRG00000043499 or ENSCCRG00000043540 or ENSCCRG00000043619 or ENSCCRG00000048926

36. Carnitine O-Acetyltransferase, EC 2.3.1.7
   9-heptadecenoyl-CoA + L-carnitine <=> CoA + heptadecenoylcarnitine(8)  (mitochondria)
   Genes: ENSCCRG00000005065 or ENSCCRG00000010184 or ENSCCRG00000010911 or ENSCCRG00000024065 or ENSCCRG00000031927 or LOC109087890

37. HMR_2655
   L-carnitine [cytosol] + stearoylcarnitine [mitochondria] <=> L-carnitine [mitochondria] + stearoylcarnitine [cytosol]
   Genes: ENSCCRG00000002237 or ENSCCRG00000002902 or LOC109053476 or ENSCCRG00000011113 or LOC109113265 or slc25a20 or ENSCCRG00000021809 or ENSCCRG00000025087 or ENSCCRG00000027383 or ENSCCRG00000038271 or ENSCCRG00000043499 or ENSCCRG00000043540 or ENSCCRG00000043619 or ENSCCRG00000048926

38. HMR_2656, EC 2.3.1.7
   CoA + stearoylcarnitine <=> L-carnitine + stearoyl-CoA  (mitochondria)
   Genes: ENSCCRG00000005065 or ENSCCRG00000010184 or ENSCCRG00000010911 or ENSCCRG00000024065 or ENSCCRG00000031927 or LOC109087890

39. HMR_2658
   L-carnitine [cytosol] + octadecenoylcarnitine(5) [mitochondria] <=> L-carnitine [mitochondria] + octadecenoylcarnitine(5) [cytosol]
   Genes: ENSCCRG00000002237 or ENSCCRG00000002902 or LOC109053476 or ENSCCRG00000011113 or LOC109113265 or slc25a20 or ENSCCRG00000021809 or ENSCCRG00000025087 or ENSCCRG00000027383 or ENSCCRG00000038271 or ENSCCRG00000043499 or ENSCCRG00000043540 or ENSCCRG00000043619 or ENSCCRG00000048926

40. Carnitine O-Acetyltransferase, EC 2.3.1.7
   (13Z)-octadecenoyl-CoA + L-carnitine <=> CoA + octadecenoylcarnitine(5)  (mitochondria)
   Genes: ENSCCRG00000005065 or ENSCCRG00000010184 or ENSCCRG00000010911 or ENSCCRG00000024065 or ENSCCRG00000031927 or LOC109087890

41. HMR 2661
   L-carnitine [cytosol] + octadecenoylcarnitine(7) [mitochondria] <=> L-carnitine [mitochondria] + octadecenoylcarnitine(7) [cytosol]
   Genes: ENSCCRG00000002237 or ENSCCRG00000002902 or LOC109053476 or ENSCCRG00000011113 or LOC109113265 or slc25a20 or ENSCCRG00000021809 or ENSCCRG00000025087 or ENSCCRG00000027383 or ENSCCRG00000038271 or ENSCCRG00000043499 or ENSCCRG00000043540 or ENSCCRG00000043619 or ENSCCRG00000048926

42. HMR_2662, EC 2.3.1.7
   CoA + octadecenoylcarnitine(7) <=> cis-vaccenoyl-CoA + L-carnitine  (mitochondria)
   Genes: ENSCCRG00000005065 or ENSCCRG00000010184 or ENSCCRG00000010911 or ENSCCRG00000024065 or ENSCCRG00000031927 or LOC109087890

43. HMR_2664
   L-carnitine [cytosol] + L-oleoylcarnitine [mitochondria] <=> L-carnitine [mitochondria] + L-oleoylcarnitine [cytosol]
   Genes: ENSCCRG00000002237 or ENSCCRG00000002902 or LOC109053476 or ENSCCRG00000011113 or LOC109113265 or slc25a20 or ENSCCRG00000021809 or ENSCCRG00000025087 or ENSCCRG00000027383 or ENSCCRG00000038271 or ENSCCRG00000043499 or ENSCCRG00000043540 or ENSCCRG00000043619 or ENSCCRG00000048926
   Evidence: PMID 14598172, 18406340, 6361812, 8132483, 1735445, 1988962, 2351134, 2355017, 7892212

44. HMR_2665, EC 2.3.1.7
   CoA + L-oleoylcarnitine <=> L-carnitine + oleoyl-CoA  (mitochondria)
   Genes: ENSCCRG00000005065 or ENSCCRG00000010184 or ENSCCRG00000010911 or ENSCCRG00000024065 or ENSCCRG00000031927 or LOC109087890
   Evidence: PMID 1735445, 1988962, 2355017, 6361812, 7892212

45. HMR 2667
   (9E)-octadecenoylcarnitine [cytosol] + L-carnitine [mitochondria] <=> (9E)-octadecenoylcarnitine [mitochondria] + L-carnitine [cytosol]
   Genes: ENSCCRG00000002237 or ENSCCRG00000002902 or LOC109053476 or ENSCCRG00000011113 or LOC109113265 or slc25a20 or ENSCCRG00000021809 or ENSCCRG00000025087 or ENSCCRG00000027383 or ENSCCRG00000038271 or ENSCCRG00000043499 or ENSCCRG00000043540 or ENSCCRG00000043619 or ENSCCRG00000048926

46. Carnitine O-Acetyltransferase, EC 2.3.1.7
   (9E)-octadecenoyl-CoA + L-carnitine <=> (9E)-octadecenoylcarnitine + CoA  (mitochondria)
   Genes: ENSCCRG00000005065 or ENSCCRG00000010184 or ENSCCRG00000010911 or ENSCCRG00000024065 or ENSCCRG00000031927 or LOC109087890

47. HMR 2670
   L-carnitine [cytosol] + octadecenoylcarnitine(11) [mitochondria] <=> L-carnitine [mitochondria] + octadecenoylcarnitine(11) [cytosol]
   Genes: ENSCCRG00000002237 or ENSCCRG00000002902 or LOC109053476 or ENSCCRG00000011113 or LOC109113265 or slc25a20 or ENSCCRG00000021809 or ENSCCRG00000025087 or ENSCCRG00000027383 or ENSCCRG00000038271 or ENSCCRG00000043499 or ENSCCRG00000043540 or ENSCCRG00000043619 or ENSCCRG00000048926

48. Carnitine O-Acetyltransferase, EC 2.3.1.7
   (7Z)-octadecenoyl-CoA + L-carnitine <=> CoA + octadecenoylcarnitine(11)  (mitochondria)
   Genes: ENSCCRG00000005065 or ENSCCRG00000010184 or ENSCCRG00000010911 or ENSCCRG00000024065 or ENSCCRG00000031927 or LOC109087890

49. HMR 2673
   (6Z,9Z)-octadecadienoylcarnitine [cytosol] + L-carnitine [mitochondria] <=> (6Z,9Z)-octadecadienoylcarnitine [mitochondria] + L-carnitine [cytosol]
   Genes: ENSCCRG00000002237 or ENSCCRG00000002902 or LOC109053476 or ENSCCRG00000011113 or LOC109113265 or slc25a20 or ENSCCRG00000021809 or ENSCCRG00000025087 or ENSCCRG00000027383 or ENSCCRG00000038271 or ENSCCRG00000043499 or ENSCCRG00000043540 or ENSCCRG00000043619 or ENSCCRG00000048926

50. HMR_2674, EC 2.3.1.7
   (6Z,9Z)-octadecadienoyl-CoA + L-carnitine <=> (6Z,9Z)-octadecadienoylcarnitine + CoA  (mitochondria)
   Genes: ENSCCRG00000005065 or ENSCCRG00000010184 or ENSCCRG00000010911 or ENSCCRG00000024065 or ENSCCRG00000031927 or LOC109087890

51. HMR 2676
   L-carnitine [cytosol] + nonadecanoylcarnitine [mitochondria] <=> L-carnitine [mitochondria] + nonadecanoylcarnitine [cytosol]
   Genes: ENSCCRG00000002237 or ENSCCRG00000002902 or LOC109053476 or ENSCCRG00000011113 or LOC109113265 or slc25a20 or ENSCCRG00000021809 or ENSCCRG00000025087 or ENSCCRG00000027383 or ENSCCRG00000038271 or ENSCCRG00000043499 or ENSCCRG00000043540 or ENSCCRG00000043619 or ENSCCRG00000048926

52. Carnitine O-Acetyltransferase, EC 2.3.1.7
   CoA + nonadecanoylcarnitine <=> L-carnitine + nonadecanoyl-CoA  (mitochondria)
   Genes: ENSCCRG00000005065 or ENSCCRG00000010184 or ENSCCRG00000010911 or ENSCCRG00000024065 or ENSCCRG00000031927 or LOC109087890

53. HMR 2679
   eicosanoylcarnitine [mitochondria] + L-carnitine [cytosol] <=> eicosanoylcarnitine [cytosol] + L-carnitine [mitochondria]
   Genes: ENSCCRG00000002237 or ENSCCRG00000002902 or LOC109053476 or ENSCCRG00000011113 or LOC109113265 or slc25a20 or ENSCCRG00000021809 or ENSCCRG00000025087 or ENSCCRG00000027383 or ENSCCRG00000038271 or ENSCCRG00000043499 or ENSCCRG00000043540 or ENSCCRG00000043619 or ENSCCRG00000048926

54. HMR_2680, EC 2.3.1.7
   CoA + eicosanoylcarnitine <=> eicosanoyl-CoA + L-carnitine  (mitochondria)
   Genes: ENSCCRG00000005065 or ENSCCRG00000010184 or ENSCCRG00000010911 or ENSCCRG00000024065 or ENSCCRG00000031927 or LOC109087890

55. HMR 2682
   eicosenoylcarnitine(7) [mitochondria] + L-carnitine [cytosol] <=> eicosenoylcarnitine(7) [cytosol] + L-carnitine [mitochondria]
   Genes: ENSCCRG00000002237 or ENSCCRG00000002902 or LOC109053476 or ENSCCRG00000011113 or LOC109113265 or slc25a20 or ENSCCRG00000021809 or ENSCCRG00000025087 or ENSCCRG00000027383 or ENSCCRG00000038271 or ENSCCRG00000043499 or ENSCCRG00000043540 or ENSCCRG00000043619 or ENSCCRG00000048926

56. Carnitine O-Acetyltransferase, EC 2.3.1.7
   (13Z)-eicosenoyl-CoA + L-carnitine <=> CoA + eicosenoylcarnitine(7)  (mitochondria)
   Genes: ENSCCRG00000005065 or ENSCCRG00000010184 or ENSCCRG00000010911 or ENSCCRG00000024065 or ENSCCRG00000031927 or LOC109087890